Organism: Gracilinema caldarium DSM 7334, genome GCF_000219725.1 (Spirochaetota); 10 of 21 orthologous groups of one pathway present.

- TufA, Translation elongation factor EF-Tu, a GTPase (COG0050): SPICA_RS01945 (WP_013967859.1, 396 aa)
- Pth, Peptidyl-tRNA hydrolase (COG0193; EC 3.1.1.29): SPICA_RS12615 (WP_013969873.1, 221 aa)
- PrfA, Protein chain release factor RF1 (COG0216): SPICA_RS02120 (WP_013967897.1, 356 aa)
- Efp, Translation elongation factor P (EF-P)/translation initiation factor 5A (eIF-5A) (COG0231): SPICA_RS04900 (WP_013968427.1, 187 aa)
- Tsf, Translation elongation factor EF-Ts (COG0264): SPICA_RS07205 (WP_013968871.1, 282 aa)
- InfC, Translation initiation factor IF-3 (COG0290): SPICA_RS08635 (WP_013969149.1, 172 aa)
- InfA, Translation initiation factor IF-1 (COG0361): SPICA_RS12050 (WP_013969765.1, 74 aa)
- FusA, Translation elongation factor EF-G, a GTPase (COG0480): SPICA_RS02290 (WP_013967922.1, 696 aa), SPICA_RS04330 (WP_013968318.1, 675 aa), SPICA_RS08265 (WP_013969078.1, 694 aa)
- InfB, Translation initiation factor IF-2, a GTPase (COG0532): SPICA_RS06885 (WP_013968810.1, 940 aa)
- PrfB, Protein chain release factor PrfB (COG1186): SPICA_RS06285 (WP_013968691.1, 369 aa), SPICA_RS14470 (WP_013970230.1, 144 aa)
Not found in this genome: SUI1 (COG0023), SUI2 (COG1093), GCD2 (COG1184), eRF1 (COG1503), GCD7 (COG1601), TIF6 (COG1976), EFB1 (COG2092), SelB (COG3276), PrfC (COG4108), TEF1 (COG5256), GCD11 (COG5257)

Pathway or system: Translation factors.
